A KEGG organism pathway
Organism: Comamonas piscis (Prokaryotes > Bacteria > Betaproteobacteria > Comamonas)
Projected from a reference pathway through KEGG orthologs, so not all of it need apply to this organism.
Only part of this genome's gene assignments is listed here.

## Reaction sequence 1 (genes listed for only part of it)
1. 2-Oxoglutarate + Enzyme N6-(lipoyl)lysine => [Dihydrolipoyllysine-residue succinyltransferase] S-succinyldihydrolipoyllysine. Reaction R00621 then R03316 or R01700.
2. [Dihydrolipoyllysine-residue succinyltransferase] S-succinyldihydrolipoyllysine <=> Succinyl-CoA + Enzyme N6-(dihydrolipoyl)lysine. Succinyl-CoA + Enzyme N6-(dihydrolipoyl)lysine <=> CoA + [Dihydrolipoyllysine-residue succinyltransferase] S-succinyldihydrolipoyllysine (R02570, EC 2.3.1.61). Catalysed by 2-oxoglutarate dehydrogenase E2 component (dihydrolipoamide succinyltransferase): odhB (HS961_13290).
3. Enzyme N6-(dihydrolipoyl)lysine <=> Enzyme N6-(lipoyl)lysine. Enzyme N6-(dihydrolipoyl)lysine + NAD+ <=> Enzyme N6-(lipoyl)lysine + NADH + H+ (R07618, EC 1.8.1.4). Catalysed by dihydrolipoyl dehydrogenase: lpdA (HS961_13300), lpdA (HS961_14015).
4. Succinyl-CoA <=> Succinate. ATP + Succinate + CoA <=> ADP + Orthophosphate + Succinyl-CoA (R00405, EC 6.2.1.5). Catalysed by succinyl-CoA synthetase alpha subunit: sucD (HS961_03700); succinyl-CoA synthetase beta subunit: sucC (HS961_03695).
5. Succinate <=> Fumarate. Quinone + Succinate <=> Hydroquinone + Fumarate (R02164, EC 1.3.5.1). Catalysed by succinate dehydrogenase membrane anchor subunit: sdhD (HS961_09355).
6. Fumarate <=> (S)-Malate. Reaction R01082.
7. (S)-Malate => Oxaloacetate. (S)-Malate + NAD+ <=> Oxaloacetate + NADH + H+ (R00342, EC 1.1.1.37). Catalysed by malate dehydrogenase: HS961_09370. Alternatively: (S)-Malate + Quinone <=> Oxaloacetate + Hydroquinone (R00361, EC 1.1.5.4). Catalysed by malate dehydrogenase (quinone): mqo (HS961_20200).

## Reaction sequence 2
1. Pyruvate + Thiamin diphosphate => 2-(alpha-Hydroxyethyl)thiamine diphosphate. Pyruvate + Thiamin diphosphate <=> 2-(alpha-Hydroxyethyl)thiamine diphosphate + CO2 (R00014, EC 1.2.4.1). Catalysed by pyruvate dehydrogenase E1 component: aceE (HS961_14025), mdeB (HS961_22725).
2. 2-(alpha-Hydroxyethyl)thiamine diphosphate + Enzyme N6-(lipoyl)lysine <=> [Dihydrolipoyllysine-residue acetyltransferase] S-acetyldihydrolipoyllysine + Thiamin diphosphate (R03270, EC 1.2.4.1). Catalysed by pyruvate dehydrogenase E1 component: aceE, mdeB.
3. [Dihydrolipoyllysine-residue acetyltransferase] S-acetyldihydrolipoyllysine <=> Acetyl-CoA + Enzyme N6-(dihydrolipoyl)lysine. Acetyl-CoA + Enzyme N6-(dihydrolipoyl)lysine <=> CoA + [Dihydrolipoyllysine-residue acetyltransferase] S-acetyldihydrolipoyllysine (R02569, EC 2.3.1.12). Catalysed by pyruvate dehydrogenase E2 component (dihydrolipoyllysine-residue acetyltransferase): aceF (HS961_14020).
Alternative to steps 1-3: Pyruvate => Acetyl-CoA. Pyruvate + CoA + NAD+ <=> Acetyl-CoA + CO2 + NADH + H+ (R00209, EC 1.2.1.104). Catalysed by pyruvate dehydrogenase E1 component: aceE, mdeB; dihydrolipoyl dehydrogenase: lpdA; pyruvate dehydrogenase E2 component (dihydrolipoyllysine-residue acetyltransferase): aceF.
4. Enzyme N6-(dihydrolipoyl)lysine <=> Enzyme N6-(lipoyl)lysine. Reaction R07618 (lpdA), as in step 3 of reaction sequence 1.

## Reaction sequence 3 (genes listed for only part of it)
1. Oxaloacetate + Acetyl-CoA <=> Citrate. Citrate + CoA <=> Acetyl-CoA + H2O + Oxaloacetate (R00351, EC 2.3.3.5). Catalysed by 2-methylcitrate synthase: prpC (HS961_11400).
2. Citrate <=> Isocitrate. Citrate <=> cis-Aconitate + H2O (R01325, EC 4.2.1.3). Catalysed by aconitate hydratase 2 / 2-methylisocitrate dehydratase: acnB (HS961_09390). Then: Isocitrate <=> cis-Aconitate + H2O (R01900, EC 4.2.1.3). Catalysed by aconitate hydratase 2 / 2-methylisocitrate dehydratase: acnB. Alternatively: Citrate <=> Isocitrate (R01324, EC 4.2.1.3). Catalysed by aconitate hydratase 2 / 2-methylisocitrate dehydratase: acnB.
3. Isocitrate => 2-Oxoglutarate. Reaction R01899 then R00268 or R00267 or R00709.

This pathway is Citrate cycle (TCA cycle) - Comamonas piscis.
KEGG pathway cpis00020
Class: Metabolism > Carbohydrate metabolism

## Modules complete in this genome
Citrate cycle, first carbon oxidation, oxaloacetate => 2-oxoglutarate (M00010)
Citrate cycle, second carbon oxidation, 2-oxoglutarate => oxaloacetate (M00011)
Gluconeogenesis, oxaloacetate => fructose-6P (M00003)
Pyruvate oxidation, pyruvate => acetyl-CoA (M00307)
Methylcitrate cycle (M00982)
